Organism: Brevibacillus invocatus. Proteins placed by automatic annotation (unreviewed entries).

Sub-pathway: S-adenosylmethioninamine from S-adenosyl-L-methionine
Step 1 of 1: adenosylmethionine decarboxylase (EC 4.1.1.50). Genes: speH (EDM52_04030, A0A3M8CK17)
  S-adenosyl-L-methionine + H(+) = S-adenosyl 3-(methylsulfanyl)propylamine + CO2 [RHEA:15981]

Pathway: S-adenosylmethioninamine biosynthesis (amine and polyamine biosynthesis) in Brevibacillus invocatus.
